Organism: [Emmonsia] crescens. Proteins placed by automatic annotation (unreviewed entries).

Sub-pathway: CTP from UDP
Step 2 of 2: CTP synthase (glutamine hydrolyzing) (EC 6.3.4.2). Genes: GX50_04870 (A0A2B7ZGN8)
  UTP + L-glutamine + ATP + H2O = CTP + L-glutamate + ADP + phosphate + 2 H(+) [RHEA:26426]

Pathway: CTP biosynthesis via de novo pathway (pyrimidine metabolism) in [Emmonsia] crescens.
